Clusters of the STRING functional association network
Organism: Corchorus capsularis
Each line gives the genes, then the name.

CCACVL1_30457, CCACVL1_29451, CCACVL1_28796, CCACVL1_28563, CCACVL1_27641, CCACVL1_26896, CCACVL1_26895, CCACVL1_26315, CCACVL1_26080, CCACVL1_23724, CCACVL1_23678, CCACVL1_23658, CCACVL1_23139, CCACVL1_22811, CCACVL1_21946, CCACVL1_20690, CCACVL1_19990, CCACVL1_19988, CCACVL1_19987, CCACVL1_19740, CCACVL1_19291, CCACVL1_19009, CCACVL1_17943, CCACVL1_17060, CCACVL1_16923, CCACVL1_16859, CCACVL1_16767, CCACVL1_15299, CCACVL1_15162, CCACVL1_15164, CCACVL1_15078, CCACVL1_14105, CCACVL1_13819, CCACVL1_13326, CCACVL1_12213, CCACVL1_12214, CCACVL1_12202, CCACVL1_11230, CCACVL1_11142, CCACVL1_10942, CCACVL1_10246, CCACVL1_09958, CCACVL1_08710, CCACVL1_08223, CCACVL1_06851, CCACVL1_06442, CCACVL1_06437, CCACVL1_05596, CCACVL1_05510, CCACVL1_03640, CCACVL1_03554, CCACVL1_03462, CCACVL1_01915, CCACVL1_01640, CCACVL1_00449, CCACVL1_00032 -> Mixed, incl. Glycoside hydrolase family 17, plant, and SWIB/MDM2 domain
CCACVL1_30457, CCACVL1_29451, CCACVL1_28796, CCACVL1_28563, CCACVL1_27641, CCACVL1_26896, CCACVL1_26895, CCACVL1_26315, CCACVL1_26080, CCACVL1_23724, CCACVL1_23678, CCACVL1_23658, CCACVL1_22811, CCACVL1_21946, CCACVL1_19990, CCACVL1_19988, CCACVL1_19987, CCACVL1_19740, CCACVL1_19291, CCACVL1_19009, CCACVL1_17943, CCACVL1_17060, CCACVL1_16923, CCACVL1_16859, CCACVL1_16767, CCACVL1_15299, CCACVL1_15162, CCACVL1_14105, CCACVL1_13326, CCACVL1_12213, CCACVL1_12214, CCACVL1_12202, CCACVL1_11230, CCACVL1_11142, CCACVL1_10942, CCACVL1_10246, CCACVL1_08710, CCACVL1_08223, CCACVL1_06851, CCACVL1_06442, CCACVL1_06437, CCACVL1_05596, CCACVL1_05510, CCACVL1_03640, CCACVL1_03554, CCACVL1_03462, CCACVL1_01915, CCACVL1_01640, CCACVL1_00449 -> Mixed, incl. SWIB/MDM2 domain, and Glucan endo-1,3-beta-D-glucosidase activity
CCACVL1_30457, CCACVL1_29451, CCACVL1_28796, CCACVL1_28563, CCACVL1_27641, CCACVL1_26896, CCACVL1_26895, CCACVL1_26315, CCACVL1_26080, CCACVL1_23724, CCACVL1_23678, CCACVL1_23658, CCACVL1_22811, CCACVL1_19988, CCACVL1_19740, CCACVL1_19291, CCACVL1_19009, CCACVL1_17943, CCACVL1_17060, CCACVL1_16923, CCACVL1_16859, CCACVL1_16767, CCACVL1_15299, CCACVL1_15162, CCACVL1_14105, CCACVL1_13326, CCACVL1_12214, CCACVL1_12202, CCACVL1_11142, CCACVL1_10942, CCACVL1_10246, CCACVL1_08710, CCACVL1_08223, CCACVL1_06851, CCACVL1_06442, CCACVL1_06437, CCACVL1_05596, CCACVL1_05510, CCACVL1_03640, CCACVL1_03554, CCACVL1_03462, CCACVL1_01915, CCACVL1_01640, CCACVL1_00449 -> Mixed, incl. SWIB/MDM2 domain, and Glycoside hydrolase family 17, plant
CCACVL1_30457, CCACVL1_29451, CCACVL1_27641, CCACVL1_26896, CCACVL1_26895, CCACVL1_26315, CCACVL1_26080, CCACVL1_23724, CCACVL1_23678, CCACVL1_23658, CCACVL1_22811, CCACVL1_19740, CCACVL1_19291, CCACVL1_19009, CCACVL1_17943, CCACVL1_17060, CCACVL1_16923, CCACVL1_16859, CCACVL1_16767, CCACVL1_15299, CCACVL1_15162, CCACVL1_14105, CCACVL1_13326, CCACVL1_12214, CCACVL1_12202, CCACVL1_11142, CCACVL1_10942, CCACVL1_10246, CCACVL1_08710, CCACVL1_08223, CCACVL1_06851, CCACVL1_06442, CCACVL1_06437, CCACVL1_05510, CCACVL1_03640, CCACVL1_03462, CCACVL1_01915, CCACVL1_01640, CCACVL1_00449 -> Mixed, incl. SWIB/MDM2 domain, and RMTs methylate histone arginines
CCACVL1_30457, CCACVL1_29451, CCACVL1_27641, CCACVL1_26896, CCACVL1_26895, CCACVL1_26315, CCACVL1_26080, CCACVL1_23724, CCACVL1_23678, CCACVL1_23658, CCACVL1_22811, CCACVL1_19740, CCACVL1_19291, CCACVL1_19009, CCACVL1_17943, CCACVL1_16923, CCACVL1_16859, CCACVL1_16767, CCACVL1_15299, CCACVL1_14105, CCACVL1_12202, CCACVL1_11142, CCACVL1_10942, CCACVL1_10246, CCACVL1_08710, CCACVL1_08223, CCACVL1_06851, CCACVL1_06442, CCACVL1_06437, CCACVL1_03640, CCACVL1_03462, CCACVL1_01915, CCACVL1_01640, CCACVL1_00449 -> Mixed, incl. SWIB/MDM2 domain, and RMTs methylate histone arginines
CCACVL1_30457, CCACVL1_29451, CCACVL1_27641, CCACVL1_26895, CCACVL1_26315, CCACVL1_26080, CCACVL1_23724, CCACVL1_23658, CCACVL1_22811, CCACVL1_19740, CCACVL1_19291, CCACVL1_19009, CCACVL1_16923, CCACVL1_16859, CCACVL1_16767, CCACVL1_15299, CCACVL1_14105, CCACVL1_12202, CCACVL1_11142, CCACVL1_10942, CCACVL1_10246, CCACVL1_08710, CCACVL1_08223, CCACVL1_06851, CCACVL1_06442, CCACVL1_06437, CCACVL1_03462, CCACVL1_01640, CCACVL1_00449 -> Mixed, incl. SWIB/MDM2 domain, and SMARCC, C-terminal
CCACVL1_30457, CCACVL1_29451, CCACVL1_27641, CCACVL1_26080, CCACVL1_23724, CCACVL1_23658, CCACVL1_22811, CCACVL1_19740, CCACVL1_19291, CCACVL1_16859, CCACVL1_16767, CCACVL1_15299, CCACVL1_14105, CCACVL1_12202, CCACVL1_11142, CCACVL1_10942, CCACVL1_10246, CCACVL1_06851, CCACVL1_06442, CCACVL1_06437, CCACVL1_03462, CCACVL1_01640, CCACVL1_00449 -> Mixed, incl. SWI/SNF complex, and SWIB/MDM2 domain
CCACVL1_30457, CCACVL1_29451, CCACVL1_27641, CCACVL1_26080, CCACVL1_23658, CCACVL1_19740, CCACVL1_19291, CCACVL1_16859, CCACVL1_12202, CCACVL1_11142, CCACVL1_10942, CCACVL1_10246, CCACVL1_06851, CCACVL1_06442, CCACVL1_06437, CCACVL1_03462, CCACVL1_01640, CCACVL1_00449 -> SWI/SNF complex, and Actin family
CCACVL1_30457, CCACVL1_27641, CCACVL1_19740, CCACVL1_16859, CCACVL1_12202, CCACVL1_10942, CCACVL1_10246, CCACVL1_06851, CCACVL1_06442, CCACVL1_06437, CCACVL1_03462, CCACVL1_01640, CCACVL1_00449 -> SWI/SNF complex, and RMTs methylate histone arginines
CCACVL1_30457, CCACVL1_27641, CCACVL1_10942, CCACVL1_10246, CCACVL1_06851, CCACVL1_06442, CCACVL1_03462 -> SWI/SNF complex, and RMTs methylate histone arginines
CCACVL1_19740, CCACVL1_16859, CCACVL1_12202, CCACVL1_06437, CCACVL1_01640 -> Mixed, incl. Brahma complex, and Glycoside hydrolase family 1, active site
CCACVL1_24991, CCACVL1_20538, CCACVL1_08969, CCACVL1_04442, CCACVL1_01666 -> MICRORCHIDIA ATPase family, and Phospholipid homeostasis
CCACVL1_22950, CCACVL1_19880, CCACVL1_19514, CCACVL1_17764, CCACVL1_16324, CCACVL1_12477, CCACVL1_11977, CCACVL1_07565, CCACVL1_06960, CCACVL1_06089, CCACVL1_05670, CCACVL1_05336, CCACVL1_03449, CCACVL1_01887 -> Mixed, incl. Eukaryotic Translation Elongation, and Ribosomal protein S8e, conserved site
CCACVL1_30247, CCACVL1_26206, CCACVL1_14888, CCACVL1_14843, CCACVL1_13376, CCACVL1_09094, CCACVL1_04472 -> Mixed, incl. Lipase, GDSL, active site, and GATA zinc finger
CCACVL1_19880, CCACVL1_12477, CCACVL1_11977, CCACVL1_06960, CCACVL1_05336 -> Mixed, incl. Ribosomal_S19e, and Ribosomal protein S4/S9
CCACVL1_28446, CCACVL1_25662, CCACVL1_23762, CCACVL1_09689, CCACVL1_08739, CCACVL1_07400 -> Mixed, incl. DNA (cytosine-5)-methyltransferase 1-like, and UHRF1/2-like
CCACVL1_30486, CCACVL1_28385, CCACVL1_28037, CCACVL1_27663, CCACVL1_27522, CCACVL1_27045, CCACVL1_24169, CCACVL1_23614, CCACVL1_23600, CCACVL1_23148, CCACVL1_22830, CCACVL1_22146, CCACVL1_21375, CCACVL1_20798, CCACVL1_20643, CCACVL1_20451, CCACVL1_20008, CCACVL1_19762, CCACVL1_19360, CCACVL1_16886, CCACVL1_16885, CCACVL1_16363, CCACVL1_15987, CCACVL1_15991, CCACVL1_14780, CCACVL1_14294, CCACVL1_14213, CCACVL1_13210, CCACVL1_13152, CCACVL1_12965, CCACVL1_12416, CCACVL1_12414, CCACVL1_11410, CCACVL1_09844, CCACVL1_09646, CCACVL1_06941, CCACVL1_06848, CCACVL1_06254, CCACVL1_06070, CCACVL1_05627, CCACVL1_04929, CCACVL1_04869, CCACVL1_04278, CCACVL1_03555, CCACVL1_03406, CCACVL1_01830, CCACVL1_01616 -> DNA Double-Strand Break Repair, and Donson
CCACVL1_27663, CCACVL1_27522, CCACVL1_27045, CCACVL1_24169, CCACVL1_23614, CCACVL1_23600, CCACVL1_23148, CCACVL1_21375, CCACVL1_20798, CCACVL1_20643, CCACVL1_20451, CCACVL1_19762, CCACVL1_19360, CCACVL1_16886, CCACVL1_16885, CCACVL1_15987, CCACVL1_15991, CCACVL1_14294, CCACVL1_14213, CCACVL1_09844, CCACVL1_09646, CCACVL1_06254, CCACVL1_06070, CCACVL1_05627, CCACVL1_04929, CCACVL1_03555, CCACVL1_01830 -> Homologous DNA Pairing and Strand Exchange, and Donson
CCACVL1_27663, CCACVL1_27045, CCACVL1_24169, CCACVL1_23600, CCACVL1_23148, CCACVL1_20798, CCACVL1_20451, CCACVL1_19762, CCACVL1_19360, CCACVL1_16886, CCACVL1_16885, CCACVL1_15987, CCACVL1_15991, CCACVL1_14294, CCACVL1_14213, CCACVL1_09646, CCACVL1_06254, CCACVL1_06070, CCACVL1_04929, CCACVL1_03555, CCACVL1_01830 -> Homologous DNA Pairing and Strand Exchange, and Double-strand break repair via synthesis-dependent strand annealing
CCACVL1_27663, CCACVL1_23600, CCACVL1_20798, CCACVL1_20451, CCACVL1_19762, CCACVL1_16886, CCACVL1_14294, CCACVL1_14213, CCACVL1_09646, CCACVL1_06254, CCACVL1_01830 -> DNA recombination and repair protein, RecA-like, and RecQ zinc-binding
CCACVL1_19762, CCACVL1_16886, CCACVL1_14213, CCACVL1_09646, CCACVL1_06254 -> RecQ zinc-binding, and Xeroderma pigmentosum G N-region
CCACVL1_27045, CCACVL1_24169, CCACVL1_23148, CCACVL1_19360, CCACVL1_16885, CCACVL1_15987, CCACVL1_15991, CCACVL1_06070, CCACVL1_04929, CCACVL1_03555 -> DNA topoisomerase type I (single strand cut, ATP-independent) activity, and Four-way junction helicase activity
CCACVL1_27045, CCACVL1_16885, CCACVL1_15991, CCACVL1_06070, CCACVL1_03555 -> DNA topoisomerase 3-like, TOPRIM domain, and RecQ zinc-binding
CCACVL1_30486, CCACVL1_28385, CCACVL1_28037, CCACVL1_20008, CCACVL1_16363, CCACVL1_14780, CCACVL1_12965, CCACVL1_12416, CCACVL1_12414, CCACVL1_11410, CCACVL1_06941, CCACVL1_06848, CCACVL1_04869, CCACVL1_04278, CCACVL1_03406, CCACVL1_01616 -> Sensing of DNA Double Strand Breaks, and BRCA1-A complex
CCACVL1_30486, CCACVL1_28385, CCACVL1_28037, CCACVL1_16363, CCACVL1_12965, CCACVL1_12416, CCACVL1_11410, CCACVL1_06941, CCACVL1_06848, CCACVL1_04869 -> Sensing of DNA Double Strand Breaks, and Helicase-like, DEXD box c2 type
CCACVL1_28385, CCACVL1_12965, CCACVL1_06941, CCACVL1_06848, CCACVL1_04869 -> Mre11 complex, and Ribosome biogenesis protein C1orf109-like
CCACVL1_17764, CCACVL1_16324, CCACVL1_07565, CCACVL1_06089, CCACVL1_03449 -> Eukaryotic Translation Elongation, and PUA domain superfamily
CCACVL1_30698, CCACVL1_30460, CCACVL1_29067, CCACVL1_28958, CCACVL1_27972, CCACVL1_27824, CCACVL1_27002, CCACVL1_26393, CCACVL1_26150, CCACVL1_24173, CCACVL1_24068, FEN1, CCACVL1_23011, CCACVL1_22529, CCACVL1_21402, CCACVL1_20260, CCACVL1_20168, CCACVL1_19807, CCACVL1_19081, CCACVL1_17042, CCACVL1_17094, CCACVL1_16037, CCACVL1_15888, CCACVL1_15877, CCACVL1_15086, CCACVL1_14204, CCACVL1_13672, CCACVL1_13461, CCACVL1_12860, CCACVL1_09835, CCACVL1_09840, CCACVL1_09829, CCACVL1_09510, CCACVL1_09504, CCACVL1_07914, CCACVL1_07069, CCACVL1_06234, CCACVL1_03577, CCACVL1_01435 -> Polymerase switching, and 5-flap endonuclease activity
CCACVL1_30698, CCACVL1_30460, CCACVL1_29067, CCACVL1_28958, CCACVL1_27972, CCACVL1_27824, CCACVL1_27002, CCACVL1_26393, CCACVL1_26150, CCACVL1_24173, CCACVL1_24068, FEN1, CCACVL1_23011, CCACVL1_22529, CCACVL1_20260, CCACVL1_20168, CCACVL1_19081, CCACVL1_16037, CCACVL1_15888, CCACVL1_15877, CCACVL1_15086, CCACVL1_14204, CCACVL1_13672, CCACVL1_13461, CCACVL1_12860, CCACVL1_09835, CCACVL1_09840, CCACVL1_09829, CCACVL1_09510, CCACVL1_09504, CCACVL1_07914, CCACVL1_07069, CCACVL1_06234, CCACVL1_03577 -> Polymerase switching, and 5-flap endonuclease activity
CCACVL1_30460, CCACVL1_29067, CCACVL1_28958, CCACVL1_27824, CCACVL1_27002, CCACVL1_26393, CCACVL1_26150, CCACVL1_24173, CCACVL1_24068, FEN1, CCACVL1_22529, CCACVL1_20260, CCACVL1_19081, CCACVL1_16037, CCACVL1_15888, CCACVL1_15877, CCACVL1_15086, CCACVL1_14204, CCACVL1_13672, CCACVL1_13461, CCACVL1_12860, CCACVL1_09840, CCACVL1_09829, CCACVL1_09504, CCACVL1_07914, CCACVL1_07069, CCACVL1_06234, CCACVL1_03577 -> Polymerase switching, and Checkpoint clamp complex
CCACVL1_29067, CCACVL1_26393, CCACVL1_26150, CCACVL1_24173, CCACVL1_24068, FEN1, CCACVL1_22529, CCACVL1_19081, CCACVL1_16037, CCACVL1_15877, CCACVL1_15086, CCACVL1_13461, CCACVL1_12860, CCACVL1_09840, CCACVL1_09829, CCACVL1_06234, CCACVL1_03577 -> Polymerase switching, and DNA replication proofreading
CCACVL1_26393, CCACVL1_26150, CCACVL1_24173, CCACVL1_24068, FEN1, CCACVL1_22529, CCACVL1_19081, CCACVL1_16037, CCACVL1_15877, CCACVL1_13461, CCACVL1_12860, CCACVL1_09829 -> DNA polymerase complex, and DNA replication, removal of RNA primer
CCACVL1_26393, CCACVL1_24173, CCACVL1_24068, CCACVL1_19081, CCACVL1_13461 -> Alpha DNA polymerase:primase complex
CCACVL1_29067, CCACVL1_15086, CCACVL1_09840, CCACVL1_06234, CCACVL1_03577 -> DNA replication factor C complex, and Mitotic DNA replication checkpoint signaling
CCACVL1_30460, CCACVL1_28958, CCACVL1_27824, CCACVL1_27002, CCACVL1_20260, CCACVL1_15888, CCACVL1_13672, CCACVL1_09504, CCACVL1_07914, CCACVL1_07069 -> DNA replication factor C complex, and Checkpoint protein Rad17/Rad24
CCACVL1_30460, CCACVL1_28958, CCACVL1_27002, CCACVL1_20260, CCACVL1_13672 -> Replication factor C, C-terminal, and Checkpoint protein Rad17/Rad24
CCACVL1_21402, CCACVL1_19807, CCACVL1_17042, CCACVL1_17094, CCACVL1_01435 -> Error-prone translesion synthesis, and Mad2-like
CCACVL1_27083, CCACVL1_22254, CCACVL1_22134, CCACVL1_20963, CCACVL1_11376, CCACVL1_06935, CCACVL1_05549, CCACVL1_05144, CCACVL1_05207, CCACVL1_02538 -> Mismatched DNA binding
CCACVL1_22254, CCACVL1_22134, CCACVL1_06935, CCACVL1_05144, CCACVL1_05207 -> Mismatch repair complex
CCACVL1_30622, CCACVL1_28830, CCACVL1_28747, CCACVL1_28603, CCACVL1_27911, CCACVL1_27812, CCACVL1_25961, CCACVL1_25177, CCACVL1_23455, CCACVL1_23225, CCACVL1_23234, CCACVL1_23241, CCACVL1_23204, CCACVL1_23230, CCACVL1_23205, CCACVL1_22369, CCACVL1_21778, CCACVL1_21318, CCACVL1_21257, CCACVL1_21067, CCACVL1_20977, CCACVL1_20167, CCACVL1_19768, CCACVL1_17671, CCACVL1_17704, CCACVL1_16660, CCACVL1_14904, CCACVL1_14905, CCACVL1_14372, CCACVL1_14111, CCACVL1_12856, CCACVL1_12314, CCACVL1_10904, CCACVL1_10587, CCACVL1_09403, CCACVL1_08707, CCACVL1_07828, CCACVL1_06878, CCACVL1_06619, CCACVL1_05248, CCACVL1_03252, CCACVL1_01869 -> DNA replication initiation, and DNA replication checkpoint signaling
